ZNF225: predicted functional interactions
Reactome functional interaction network. Organism: Homo sapiens.

ZNF225 has a predicted functional interaction (classifier score) with IKZF4 (0.93), SALL3 (0.89), SCRT1 (0.89), ZBTB11 (0.89), ZBTB22 (0.89), ZBTB40 (0.89), ZBTB47 (0.89), ZFP14 (0.90), ZFP28 (0.88), ZFP3 (0.90), ZFP82 (0.89), ZFY (0.89), ZIM3 (0.89), ZNF100 (0.89), ZNF112 (0.94), ZNF114 (0.89), ZNF132 (0.89), ZNF141 (0.89), ZNF142 (0.90), ZNF154 (0.89), ZNF155 (0.92), ZNF157 (0.89), ZNF169 (0.89), ZNF180 (0.90), ZNF181 (0.89), ZNF182 (0.90), ZNF197 (0.89), ZNF208 (0.89), ZNF213 (0.89), ZNF214 (0.88), ZNF221 (0.97), ZNF222 (0.91), ZNF223 (0.93), ZNF224 (0.95), ZNF226 (0.90), ZNF227 (0.94), ZNF229 (0.88), ZNF230 (0.94), ZNF233 (0.89), ZNF234 (0.96), ZNF235 (0.92), ZNF251 (0.90), ZNF253 (0.90), ZNF260 (0.88), ZNF264 (0.88), ZNF28 (0.89), ZNF283 (0.89), ZNF284 (0.91), ZNF304 (0.90), ZNF322 (0.89), ZNF324 (0.89), ZNF333 (0.88), ZNF341 (0.89), ZNF347 (0.89), ZNF354C (0.89), ZNF37A (0.89), ZNF382 (0.89), ZNF396 (0.90), ZNF397 (0.88), ZNF408 (0.89), ZNF416 (0.90), ZNF417 (0.91), ZNF433 (0.89), ZNF440 (0.89), ZNF445 (0.89), ZNF454 (0.89), ZNF460 (0.89), ZNF461 (0.88), ZNF471 (0.88), ZNF48 (0.89), ZNF480 (0.89), ZNF483 (0.89), ZNF485 (0.89), ZNF486 (0.89), ZNF491 (0.89), ZNF497 (0.89), ZNF502 (0.89), ZNF510 (0.91), ZNF514 (0.89), ZNF524 (0.89), ZNF528 (0.89), ZNF534 (0.89), ZNF546 (0.90), ZNF547 (0.90), ZNF548 (0.88), ZNF549 (0.89), ZNF550 (0.89), ZNF554 (0.89), ZNF555 (0.89), ZNF556 (0.89), ZNF560 (0.89), ZNF561 (0.89), ZNF562 (0.89), ZNF564 (0.89), ZNF566 (0.90), ZNF567 (0.90), ZNF568 (0.90), ZNF57 (0.89), ZNF570 (0.89), ZNF571 (0.90), ZNF574 (0.89), ZNF575 (0.89), ZNF577 (0.90), ZNF582 (0.89), ZNF583 (0.88), ZNF584 (0.89), ZNF585A (0.89), ZNF585B (0.89), ZNF594 (0.91), ZNF596 (0.89), ZNF597 (0.89), ZNF599 (0.91), ZNF605 (0.90), ZNF610 (0.88), ZNF611 (0.89), ZNF613 (0.89), ZNF614 (0.89), ZNF615 (0.91), ZNF621 (0.88), ZNF623 (0.89), ZNF626 (0.89), ZNF629 (0.89), ZNF630 (0.89), ZNF646 (0.88), ZNF653 (0.89), ZNF658 (0.88), ZNF664 (0.89), ZNF670 (0.89), ZNF677 (0.89), ZNF681 (0.89), ZNF682 (0.89), ZNF683 (0.89), ZNF684 (0.89), ZNF687 (0.89), ZNF689 (0.89), ZNF701 (0.89), ZNF708 (0.90), ZNF713 (0.89), ZNF726 (0.89), ZNF75A (0.89), ZNF764 (0.89), ZNF765 (0.92), ZNF766 (0.92), ZNF77 (0.89), ZNF771 (0.89), ZNF773 (0.88), ZNF777 (0.89), ZNF778 (0.89), ZNF780A (0.92), ZNF780B (0.90).
ZNF225 has a predicted functional interaction (classifier score) with ZNF784 (0.89), ZNF79 (0.89), ZNF790 (0.88), ZNF791 (0.89), ZNF80 (0.89), ZNF808 (0.89), ZNF81 (0.89), ZNF84 (0.93), ZNF875 (0.89), ZSCAN25 (0.89), ZSCAN29 (0.89), ZSCAN4 (0.89).